L-isoleucine biosynthesis in Pyrococcus abyssi GE5

Class: Amino-acid biosynthesis. Proteins placed by automatic annotation (unreviewed entries).

Sub-pathway: L-isoleucine from 2-oxobutanoate
Step 1 of 4: acetolactate synthase (EC 2.2.1.6). Genes: ilvB (PAB0888, Q9UZ10)
  2 pyruvate + H(+) = (2S)-2-acetolactate + CO2 [RHEA:25249]

Not placed at a step:
Other members. Genes: leuA-3 (PAB0894, Q9UZ04)
